Organism: Brassica napus
Source: MapMan bin assignment (PLAZA 5.0)

Genes assigned to this bin (2):
- C01p13040
- A01p11020

MapMan bin: Vesicle trafficking > endocytic trafficking > ESCRT-mediated sorting > ESCRT-II complex > component VPS25
Identifier: 22.4.1.2.2
Parent bin: Vesicle trafficking > endocytic trafficking > ESCRT-mediated sorting > ESCRT-II complex
